DTDP-L-rhamnose biosynthesis in Allorhodopirellula heiligendammensis

Class: Carbohydrate biosynthesis. Proteins placed by automatic annotation (unreviewed entries).

Member: dTDP-4-dehydrorhamnose 3,5-epimerase (EC 5.1.3.13). Genes: rfbC (Poly21_37340, A0A5C6C103)
  dTDP-4-dehydro-6-deoxy-alpha-D-glucose = dTDP-4-dehydro-beta-L-rhamnose [RHEA:16969]
